2-deoxy-D-ribose 1-phosphate degradation in Thermoactinomyces daqus

Class: Carbohydrate degradation. Proteins placed by automatic annotation (unreviewed entries).

Sub-pathway: D-glyceraldehyde 3-phosphate and acetaldehyde from 2-deoxy-alpha-D-ribose 1-phosphate
Step 2 of 2: deoxyribose-phosphate aldolase (EC 4.1.2.4). Genes: deoC (H1164_06975, A0A7W1X9P7)
  2-deoxy-D-ribose 5-phosphate = D-glyceraldehyde 3-phosphate + acetaldehyde [RHEA:12821]
